Organism: Aquimarina intermedia. Proteins placed by automatic annotation (unreviewed entries).

Member: dTDP-4-dehydrorhamnose 3,5-epimerase (EC 5.1.3.13). Genes: BD809_10125 (A0A5S5CEV7)
  dTDP-4-dehydro-6-deoxy-alpha-D-glucose = dTDP-4-dehydro-beta-L-rhamnose [RHEA:16969]
Member: dTDP-4-dehydrorhamnose reductase (EC 1.1.1.133). Genes: BD809_10934 (A0A5S5BZ20), BD809_10124 (A0A5S5CCJ2)
  dTDP-beta-L-rhamnose + NADP(+) = dTDP-4-dehydro-beta-L-rhamnose + NADPH + H(+) [RHEA:21796]

Pathway: dTDP-L-rhamnose biosynthesis (carbohydrate biosynthesis) in Aquimarina intermedia.
